# Jcr4S00121.110 targets

Organism: Jatropha curcas
Source: PlantRegMap
Method: promoter scan with the factor's binding motif, no further support

Genes with the motif in their promoter (248):
Jcr4S00015.20, Jcr4S00021.160, Jcr4S00027.80, Jcr4S00033.130, Jcr4S00037.270, Jcr4S00049.220, Jcr4S00077.90, Jcr4S00089.30, Jcr4S00154.110, Jcr4S00168.100, Jcr4S00182.120, Jcr4S00191.120, Jcr4S00205.130, Jcr4S00207.80, Jcr4S00220.50, Jcr4S00234.10, Jcr4S00240.260, Jcr4S00263.40, Jcr4S00285.20, Jcr4S00303.20, Jcr4S00303.30, Jcr4S00304.80, Jcr4S00378.90, Jcr4S00398.130, Jcr4S00420.20,
Jcr4S00449.90, Jcr4S00462.20, Jcr4S00496.60, Jcr4S00507.30, Jcr4S00538.30, Jcr4S00582.10, Jcr4S00587.80, Jcr4S00590.20, Jcr4S00601.60, Jcr4S00672.50, Jcr4S00739.30, Jcr4S00752.50, Jcr4S00752.60, Jcr4S00857.20, Jcr4S00904.40, Jcr4S01020.50, Jcr4S01020.80, Jcr4S01075.10, Jcr4S01087.40, Jcr4S01111.40, Jcr4S01113.10, Jcr4S01116.90, Jcr4S01251.60, Jcr4S01276.100, Jcr4S01412.10,
Jcr4S01412.30, Jcr4S01415.10, Jcr4S01422.30, Jcr4S01429.40, Jcr4S01429.50, Jcr4S01431.30, Jcr4S01431.40, Jcr4S01456.20, Jcr4S01477.90, Jcr4S01482.40, Jcr4S01552.80, Jcr4S01594.30, Jcr4S01612.10, Jcr4S01641.20, Jcr4S01690.50, Jcr4S01704.50, Jcr4S01847.10, Jcr4S01949.40, Jcr4S02009.50, Jcr4S02026.30, Jcr4S02058.20, Jcr4S02131.20, Jcr4S02131.30, Jcr4S02172.20, Jcr4S02230.20,
Jcr4S02264.40, Jcr4S02266.20, Jcr4S02320.50, Jcr4S02356.30, Jcr4S02425.40, Jcr4S02489.20, Jcr4S02640.30, Jcr4S02701.20, Jcr4S02785.30, Jcr4S03002.10, Jcr4S03023.50, Jcr4S03025.40, Jcr4S03043.80, Jcr4S03083.10, Jcr4S03109.50, Jcr4S03112.20, Jcr4S03193.10, Jcr4S03196.10, Jcr4S03198.20, Jcr4S03213.30, Jcr4S03298.30, Jcr4S03352.30, Jcr4S03372.20, Jcr4S03411.10, Jcr4S03431.20,
Jcr4S03493.80, Jcr4S03628.10, Jcr4S03659.40, Jcr4S03742.10, Jcr4S03760.10, Jcr4S03895.30, Jcr4S04160.50, Jcr4S04175.20, Jcr4S04285.30, Jcr4S04362.20, Jcr4S04514.10, Jcr4S04582.20, Jcr4S04635.70, Jcr4S04949.10, Jcr4S05048.10, Jcr4S05125.10, Jcr4S05328.10, Jcr4S05414.30, Jcr4S05604.60, Jcr4S05680.10, Jcr4S05745.10, Jcr4S05779.10, Jcr4S06056.20, Jcr4S06056.30, Jcr4S06063.20,
Jcr4S06077.10, Jcr4S06090.40, Jcr4S06124.10, Jcr4S06166.20, Jcr4S06210.20, Jcr4S06255.10, Jcr4S06334.30, Jcr4S06692.30, Jcr4S06738.10, Jcr4S06869.30, Jcr4S06901.20, Jcr4S06988.10, Jcr4S07079.10, Jcr4S07344.20, Jcr4S07472.10, Jcr4S07710.20, Jcr4S07980.10, Jcr4S08003.10, Jcr4S08153.10, Jcr4S08286.10, Jcr4S08306.20, Jcr4S08976.10, Jcr4S09219.10, Jcr4S09330.10, Jcr4S09438.30,
Jcr4S09495.40, Jcr4S09697.40, Jcr4S09759.40, Jcr4S09760.30, Jcr4S09803.40, Jcr4S09817.10, Jcr4S09911.10, Jcr4S09946.20, Jcr4S09987.10, Jcr4S10346.10, Jcr4S10395.10, Jcr4S10395.20, Jcr4S10452.20, Jcr4S10760.10, Jcr4S10806.20, Jcr4S10825.10, Jcr4S10927.30, Jcr4S10964.30, Jcr4S11022.20, Jcr4S11139.10, Jcr4S11439.20, Jcr4S11522.20, Jcr4S11543.30, Jcr4S11640.10, Jcr4S11643.10,
Jcr4S11659.20, Jcr4S11745.30, Jcr4S11862.20, Jcr4S12110.20, Jcr4S12352.10, Jcr4S12739.20, Jcr4S12751.10, Jcr4S12902.20, Jcr4S13149.30, Jcr4S13235.20, Jcr4S13271.10, Jcr4S13312.10, Jcr4S13486.10, Jcr4S13602.10, Jcr4S14332.10, Jcr4S14732.10, Jcr4S14983.10, Jcr4S15040.20, Jcr4S15044.20, Jcr4S15265.10, Jcr4S15380.20, Jcr4S15722.10, Jcr4S15722.20, Jcr4S15868.20, Jcr4S15919.20,
Jcr4S15974.30, Jcr4S16268.10, Jcr4S16538.10, Jcr4S16594.10, Jcr4S16877.20, Jcr4S17181.10, Jcr4S17639.20, Jcr4S18721.20, Jcr4S18921.10, Jcr4S19115.10, Jcr4S19279.10, Jcr4S20545.10, Jcr4S20948.10, Jcr4S21053.20, Jcr4S21267.10, Jcr4S21271.10, Jcr4S21330.50, Jcr4S24603.20, Jcr4S25003.10, Jcr4S25003.20, Jcr4S25426.10, Jcr4S25821.10, Jcr4S25852.20, Jcr4S25913.10, Jcr4S26003.10,
Jcr4S26375.10, Jcr4S26706.10, Jcr4S26742.10, Jcr4S26967.10, Jcr4S27087.20, Jcr4S27215.10, Jcr4S28060.10, Jcr4S28422.20, Jcr4U29001.30, Jcr4U29200.20, Jcr4U29952.10, Jcr4U30423.10, Jcr4U30800.10, Jcr4U31022.30, Jcr4U31026.20, Jcr4U31112.10, Jcr4U31750.10, Jcr4U33670.10, Jcr4U33740.10, Jcr4U35416.10, Jcr4U35447.10, Jcr4U36390.10, Jcr4U37211.10
